Acyl-CoA synthetase pathway

Organism: Marchantia polymorpha
Source: Plant Reactome R-MPO-1119623

Inferred computationally, by protein orthology, from the curated rice pathway; names of forms and residue numbers follow that pathway's proteins.

Parent pathway: Fatty acid and lipid metabolism

Steps:

(1) a fatty acid+coenzyme A+ATP->a fatty acyl CoA+diphosphate+AMP
a fatty acid + CoA-SH + ATP → FACoA + PPi + AMP
Location: cytosol
Catalyst: Mp1g26180, long-chain fatty acid-CoA ligase activity (EC 6.2.1.3)
Where:
  a fatty acid = fatty acid
  CoA-SH = coenzyme A(4-)
  FACoA = fatty acyl-CoA(4-)

Members (1): Mp1g26180